A KEGG organism pathway
Organism: Mesomycoplasma hyopneumoniae 232 (Prokaryotes > Bacteria > Mycoplasmatota > Mesomycoplasma)
Projected from a reference pathway through KEGG orthologs, so not all of it need apply to this organism.

Reaction sequence 1
(1) Acetyl-CoA <=> Acetyl phosphate. Acetyl-CoA + Orthophosphate <=> CoA + Acetyl phosphate (R00230, EC 2.3.1.8). Catalysed by phosphate acetyltransferase: pta (mhp506).
(2) Acetyl phosphate <=> Acetate. ATP + Acetate <=> ADP + Acetyl phosphate (R00315, EC 2.7.2.1). Catalysed by acetate kinase: ackA (mhp505).

Name of this pathway: Carbon fixation pathways in prokaryotes - Mesomycoplasma hyopneumoniae 232
KEGG pathway mhy00720
Class: Metabolism > Energy metabolism

Modules complete in this genome
  Phosphate acetyltransferase-acetate kinase pathway, acetyl-CoA => acetate (M00579)
